MapMan bin: RNA biosynthesis > transcriptional regulation > NIN-like  transcription factor superfamily
Species: Digitaria exilis
Database: MapMan bin assignment (PLAZA 5.0)
Identifier: 15.5.6
Parent bin: RNA biosynthesis > transcriptional regulation
Child terms with annotated genes: RNA biosynthesis > transcriptional regulation > NIN-like  transcription factor superfamily > transcription factor (RKD) (10); RNA biosynthesis > transcriptional regulation > NIN-like  transcription factor superfamily > transcription factor (NLP) (13)

RNA biosynthesis > transcriptional regulation > NIN-like  transcription factor superfamily > transcription factor (RKD) (10):
- Dexi5A01G0017280
- Dexi4A01G0009140
- Dexi7B01G0016360
- DexiUA01G0022400
- Dexi3A01G0006200
- Dexi5B01G0017610
- Dexi3B01G0006140
- Dexi4B01G0009490
- Dexi7A01G0015630
- Dexi1A01G0029310

RNA biosynthesis > transcriptional regulation > NIN-like  transcription factor superfamily > transcription factor (NLP) (13):
Dexi1A01G0003380 Dexi1B01G0003450 Dexi2A01G0025200 Dexi2B01G0023710 Dexi3A01G0006780 Dexi3B01G0006760 Dexi5A01G0000430 Dexi5B01G0000430 Dexi7A01G0011200 Dexi7B01G0011990 Dexi8A01G0006910 Dexi9A01G0048090 Dexi9B01G0047500
